Citric Acid Cycle in Amycolatopsis benzoatilytica AK 16 65
Subsystem of EMBL GEMs Amycolatopsis benzoatilytica AK 16 65, a genome-scale metabolic model of Amycolatopsis benzoatilytica AK 16 65. It holds 14 reactions and 25 genes.
The model file names no subsystems; reactions are grouped by the subsystem or pathway that their identifiers have in BiGG, VMH, KEGG or MetaCyc, so a group may be only a fragment of its pathway.

1. Oxoglutarate dehydrogenase (dihydrolipoamide S-succinyltransferase), EC 2.3.1.61
   CoA + S Succinyldihydrolipoamide → Succinyl-CoA + Dihydrolipoamide  (cytosol)
   Genes: WP_020657623.1

2. Succinyl-CoA synthetase (ADP-forming), EC 6.2.1.5
   ATP + CoA + Succinate ⇌ ADP + Phosphate + Succinyl-CoA  (cytosol)
   Genes: WP_020662686.1 and WP_020662687.1

3. Fumarate reductase
   Fumarate + Menaquinol 8 → Menaquinone 8 + Succinate  (cytosol)
   Genes: (WP_020657773.1 and WP_020662647.1 and WP_020662648.1 and WP_084470158.1) or (WP_020657774.1 and WP_020662647.1 and WP_020662648.1 and WP_084470158.1) or (WP_020662647.1 and WP_020662648.1 and WP_020662649.1 and WP_084470158.1)

4. Fumarate reductase, EC 1.3.99.1
   2-Demethylmenaquinol 8 + Fumarate → 2-Demethylmenaquinone 8 + Succinate  (cytosol)
   Genes: (WP_020657773.1 and WP_020662647.1 and WP_020662648.1 and WP_084470158.1) or (WP_020657774.1 and WP_020662647.1 and WP_020662648.1 and WP_084470158.1) or (WP_020662647.1 and WP_020662648.1 and WP_020662649.1 and WP_084470158.1)

5. Fumarase, EC 4.2.1.2
   Fumarate + H2O ⇌ L-Malate  (cytosol)
   Genes: WP_020657962.1 or WP_020664927.1 or (WP_020660804.1 and WP_034288778.1)

6. Malate dehydrogenase, EC 1.1.1.37
   L-Malate + NAD+ ⇌ H+ + NADH + Oxaloacetate  (cytosol)
   Genes: WP_020659133.1 or WP_020659432.1

7. Citrate synthase, EC 2.3.3.3
   Acetyl-CoA + H2O + Oxaloacetate → Citrate + CoA + H+  (cytosol)
   Genes: WP_020664498.1 or WP_020664524.1 or WP_020664701.1

8. Aconitase, EC 4.2.1.3
   Citrate ⇌ Isocitrate  (cytosol)
   Genes: WP_020659398.1 or WP_020664702.1

9. Aconitase (half-reaction B, Isocitrate hydro-lyase), EC 4.2.1.3
   Cis-Aconitate + H2O ⇌ Isocitrate  (cytosol)
   Genes: WP_020664702.1 or WP_034288416.1

10. Isocitrate dehydrogenase (NADP), EC 1.1.1.42
   Isocitrate + NADP+ ⇌ 2-Oxoglutarate + CO2 + NADPH  (cytosol)
   Genes: WP_020662662.1

11. 2 oxoglutarate decarboxylase, EC 4.1.1.71
   2-Oxoglutarate + H+ → CO2 + Succinic semialdehyde  (cytosol)
   Genes: WP_084470315.1

12. Aconitase (half-reaction A, Citrate hydro-lyase), EC 4.2.1.3
   Citrate ⇌ Cis-Aconitate + H2O  (cytosol)
   Genes: WP_020664702.1 or WP_034288416.1

13. Citrate lyase, EC 4.1.3.6
   Citrate → Acetate + Oxaloacetate  (cytosol)
   Genes: WP_020659525.1

14. Succinate dehydrogenase, EC 1.3.5.1
   FADH2 + Fumarate → FAD + Succinate  (cytosol)
   Genes: WP_020664566.1 or (WP_020657773.1 and WP_020662647.1 and WP_020662648.1 and WP_084470158.1) or (WP_020657774.1 and WP_020662647.1 and WP_020662648.1 and WP_084470158.1) or (WP_020662647.1 and WP_020662648.1 and WP_020662649.1 and WP_084470158.1)

Genes: WP_020659398.1, WP_020664702.1, WP_034288416.1, WP_020657623.1, WP_020659525.1, WP_020664498.1, WP_020664524.1, WP_020664701.1, WP_020657773.1, WP_020662647.1, WP_020662648.1, WP_084470158.1, WP_020657774.1, WP_020662649.1, WP_020657962.1, WP_020664927.1, WP_020660804.1, WP_034288778.1, WP_020662662.1, WP_020659133.1, WP_020659432.1, WP_084470315.1, WP_020664566.1, WP_020662686.1, WP_020662687.1